One subsystem of EMBL GEMs Paraburkholderia caballeronis TNe 841, a genome-scale metabolic model of Paraburkholderia caballeronis TNe 841: 14 reactions and 15 genes.
The model file names no subsystems; reactions are grouped by the subsystem or pathway that their identifiers have in BiGG, VMH, KEGG or MetaCyc, so a group may be only a fragment of its pathway.

1. Sedoheptulose 1,7-bisphosphate D-glyceraldehyde-3-phosphate-lyase, EC 4.1.2.13
   Sedoheptulose 1,7-bisphosphate ⇌ Dihydroxyacetone phosphate + D-Erythrose 4-phosphate  (cytosol)
   Genes: WP_090542542.1 or WP_090551027.1

2. Transaldolase, EC 2.2.1.2
   Glyceraldehyde 3-phosphate + Sedoheptulose 7-phosphate ⇌ D-Erythrose 4-phosphate + D-Fructose 6-phosphate  (cytosol)
   Genes: WP_090545672.1

3. Transketolase, EC 2.2.1.1
   D-Erythrose 4-phosphate + D-Xylulose 5-phosphate ⇌ D-Fructose 6-phosphate + Glyceraldehyde 3-phosphate  (cytosol)
   Genes: WP_090546325.1

4. Transketolase, EC 2.2.1.1
   Alpha-D-Ribose 5-phosphate + D-Xylulose 5-phosphate ⇌ Glyceraldehyde 3-phosphate + Sedoheptulose 7-phosphate  (cytosol)
   Genes: WP_090546325.1

5. Glucose 6-phosphate dehydrogenase, EC 1.1.1.49
   D-Glucose 6-phosphate + Nicotinamide adenine dinucleotide phosphate ⇌ 6-phospho-D-glucono-1,5-lactone + H+ + Nicotinamide adenine dinucleotide phosphate - reduced  (cytosol)
   Genes: WP_090542877.1 or WP_090547623.1

6. 6-phosphogluconolactonase, EC 3.1.1.31
   6-phospho-D-glucono-1,5-lactone + H2O → 6-Phospho-D-gluconate + H+  (cytosol)
   Genes: WP_090542875.1 or WP_090547062.1

7. 6-phosphogluconate dehydratase, EC 4.2.1.12
   6-Phospho-D-gluconate → 2-Dehydro-3-deoxy-D-gluconate 6-phosphate + H2O  (cytosol)
   Genes: WP_090546298.1

8. 2-dehydro-3-deoxy-phosphogluconate aldolase, EC 4.1.2.55
   2-Dehydro-3-deoxy-D-gluconate 6-phosphate → Glyceraldehyde 3-phosphate + Pyruvate  (cytosol)
   Genes: WP_090546296.1

9. Phosphogluconate dehydrogenase, EC 1.1.1.44
   6-Phospho-D-gluconate + Nicotinamide adenine dinucleotide phosphate → CO2 + Nicotinamide adenine dinucleotide phosphate - reduced + D-Ribulose 5-phosphate  (cytosol)
   Genes: WP_090543467.1 or WP_090548939.1

10. Ribulose 5-phosphate 3-epimerase, EC 5.1.3.1
   D-Ribulose 5-phosphate ⇌ D-Xylulose 5-phosphate  (cytosol)
   Genes: WP_090542246.1

11. Ribose-5-phosphate isomerase, EC 5.3.1.6
   Alpha-D-Ribose 5-phosphate ⇌ D-Ribulose 5-phosphate  (cytosol)
   Genes: WP_090544709.1

12. Glucose 6 phosphate isomerase, EC 5.3.1.9
   D-Glucose 6-phosphate ⇌ Beta D glucose 6 phosphate  (cytosol)
   Genes: WP_090544436.1

13. Beta-D-Glucose-6-phosphate NADP+ 1-oxoreductase, EC 1.1.1.49
   Nicotinamide adenine dinucleotide phosphate + Beta D glucose 6 phosphate → 6-phospho-D-glucono-1,5-lactone + H+ + Nicotinamide adenine dinucleotide phosphate - reduced  (cytosol)
   Genes: WP_090542877.1

14. Sedoheptulose-bisphosphatase, EC 3.1.3.37
   H2O + Sedoheptulose 1,7-bisphosphate → Phosphate + Sedoheptulose 7-phosphate  (cytosol)

Subsystem: Pentose phosphate pathway